# Protein homeostasis > autophagy > nucleation complexes > phosphatidylinositol 3-kinase component VPS34/PI3K

Organism: Cucumis sativus L.
Source: MapMan bin assignment (PLAZA 5.0)

Genes assigned to this bin (1):
- CsaV3_2G024650

Identifier: 19.3.2.1
Parent bin: Protein homeostasis > autophagy > nucleation complexes
